Lipoprotein biosynthesis (signal peptide cleavage) in Actibacterium lipolyticum

Class: Protein modification. Proteins placed by automatic annotation (unreviewed entries).

Other members. Genes: lspA (COL8621_03021, A0A238KUH2)
